Organism: Xenopus laevis. Proteins placed by automatic annotation (unreviewed entries).

Member: cholesterol 7-desaturase (EC 1.14.19.21). Genes: XB5992703.S (A0JMV7)
  cholesterol + NADPH + O2 + H(+) = 7-dehydrocholesterol + NADP(+) + 2 H2O [RHEA:45024]
  cholesterol + NADH + O2 + H(+) = 7-dehydrocholesterol + NAD(+) + 2 H2O [RHEA:51644]
Member: cholesterol 7-desaturase (EC 1.14.19.21). Genes: XB5992703.L (A0A1L8F5J5)
  cholesterol + NADH + O2 + H(+) = 7-dehydrocholesterol + NAD(+) + 2 H2O [RHEA:51644]
  cholesterol + NADPH + O2 + H(+) = 7-dehydrocholesterol + NADP(+) + 2 H2O [RHEA:45024]
Other members. Genes: XB5992703.S (A0A8J0Q551)

Pathway: dafachronic acid biosynthesis (steroid hormone biosynthesis) in Xenopus laevis.
